LPS lipid A biosynthesis in Selenomonas sputigena ATCC 35185

Class: Bacterial outer membrane biogenesis. Proteins placed by automatic annotation (unreviewed entries).

Member: UDP-N-acetylglucosamine diphosphorylase (EC 2.7.7.23); glucosamine-1-phosphate N-acetyltransferase (EC 2.3.1.157). Genes: glmU (Selsp_1638, F4EVY9)
  N-acetyl-alpha-D-glucosamine 1-phosphate + UTP + H(+) = UDP-N-acetyl-alpha-D-glucosamine + diphosphate [RHEA:13509]
  alpha-D-glucosamine 1-phosphate + acetyl-CoA = N-acetyl-alpha-D-glucosamine 1-phosphate + CoA + H(+) [RHEA:13725]
Member: UDP-3-O-(3-hydroxymyristoyl)glucosamine N-acyltransferase (EC 2.3.1.191). Genes: lpxD (Selsp_1798, F4EVA7)
  a UDP-3-O-[(3R)-3-hydroxyacyl]-alpha-D-glucosamine + a (3R)-hydroxyacyl-[ACP] = a UDP-2-N,3-O-bis[(3R)-3-hydroxyacyl]-alpha-D-glucosamine + holo-[ACP] + H(+) [RHEA:53836]
